Methionine and cysteine metabolism in Mycoplasma hyopneumoniae 168 L
Subsystem of AGORA2 Mycoplasma hyopneumoniae 168 L, a genome-scale metabolic model of Mycoplasma hyopneumoniae 168 L, version 2.01. It holds 5 reactions and 5 genes.
Reactions are grouped by the subsystem they have in other AGORA2 strains.

1. Adenosylhomocysteinase, EC 3.3.1.1
   S-Adenosyl-L-homocysteine + Water <=> Adenosine + L-homocysteine  (cytoplasm)

2. 5-MethyltetrahydrofolateL-homocysteine S-methyltransferase, EC 2.1.1.13
   5-Methyltetrahydrofolate + L-homocysteine <=> proton + L-methionine + 5,6,7,8-Tetrahydrofolate  (cytoplasm)

3. Methionine Adenosyltransferase, EC 2.5.1.6
   ATP + Water + L-methionine => S-Adenosyl-L-methionine + hydrogenphosphate + Diphosphate  (cytoplasm)
   Genes: MHP168L_RS02465

4. S-adenosylhomocysteine nucleosidase reversible, EC 3.2.2.9
   S-Adenosyl-L-homocysteine + Water <=> Adenine + S-Ribosyl-L-homocysteine  (cytoplasm)
   Genes: MHP168L_RS02600 and MHP168L_RS02600

5. 3-Mercaptolactate:NAD+ Oxidoreductase, EC 1.1.1.27
   3-Mercaptolactate + Nicotinamide adenine dinucleotide <=> proton + 3-mercaptopyruvate + Nicotinamide adenine dinucleotide - reduced  (cytoplasm)
   Genes: WP_011283934.1 or MHP168L_RS00900 or MHP168L_RS02580